# Carbohydrate metabolism > fermentation > lactic acid fermentation > L-lactate dehydrogenase

Organism: Tarenaya hassleriana
Source: MapMan bin assignment (PLAZA 5.0)

Genes assigned to this bin (2):
- THA.LOC104798465
- THA.LOC104813333

Identifier: 3.11.2.1
Parent bin: Carbohydrate metabolism > fermentation > lactic acid fermentation
